Pentose phosphate pathway - Oscillibacter valericigenes
KEGG pathway ova00030
Organism: Oscillibacter valericigenes (Prokaryotes > Bacteria > Clostridia > Oscillibacter)
Projected from a reference pathway through KEGG orthologs, so not all of it need apply to this organism.
Class: Metabolism > Carbohydrate metabolism

Pentose phosphate pathway (Pentose phosphate cycle) (module M00004, partly present):
Step 1: beta-D-Glucose 6-phosphate => D-Glucono-1,5-lactone 6-phosphate. Reaction R02736 or R10907. No gene is listed for this step.
Step 2: D-Glucono-1,5-lactone 6-phosphate => 6-Phospho-D-gluconate. Reaction R02035. No gene is listed for this step.
Step 3: 6-Phospho-D-gluconate => D-Ribulose 5-phosphate. Reaction R01528 or R10221. No gene is listed for this step.
Step 4: D-Ribulose 5-phosphate <=> D-Xylulose 5-phosphate (R01529, EC 5.1.3.1). Catalysed by ribulose-phosphate 3-epimerase: rpe (OBV_06340).
Step 5: From the product of step 3: D-Ribulose 5-phosphate <=> D-Ribose 5-phosphate. D-Ribose 5-phosphate <=> D-Ribulose 5-phosphate (R01056, EC 5.3.1.6). Catalysed by ribose 5-phosphate isomerase B: rpiB (OBV_00750).
Step 6: D-Ribose 5-phosphate + D-Xylulose 5-phosphate <=> Sedoheptulose 7-phosphate + D-Glyceraldehyde 3-phosphate. Sedoheptulose 7-phosphate + D-Glyceraldehyde 3-phosphate <=> D-Ribose 5-phosphate + D-Xylulose 5-phosphate (R01641, EC 2.2.1.1). Catalysed by transketolase: OBV_37250, OBV_37260.
Step 7: Sedoheptulose 7-phosphate + D-Glyceraldehyde 3-phosphate <=> D-Erythrose 4-phosphate + D-Fructose 6-phosphate. Reaction R08575. No gene is listed for this step.
Step 8: D-Erythrose 4-phosphate + D-Xylulose 5-phosphate <=> D-Fructose 6-phosphate + D-Glyceraldehyde 3-phosphate. D-Fructose 6-phosphate + D-Glyceraldehyde 3-phosphate <=> D-Erythrose 4-phosphate + D-Xylulose 5-phosphate (R01067, EC 2.2.1.1). Catalysed by transketolase: OBV_37250, OBV_37260.
Step 9: D-Fructose 6-phosphate <=> alpha-D-Glucose 6-phosphate. alpha-D-Glucose 6-phosphate <=> D-Fructose 6-phosphate (R13199, EC 5.3.1.9). Catalysed by glucose-6-phosphate isomerase: pgi (OBV_02810).
Step 10: alpha-D-Glucose 6-phosphate <=> beta-D-Glucose 6-phosphate (R02739, EC 5.3.1.9). Catalysed by glucose-6-phosphate isomerase: pgi.

Formaldehyde assimilation, ribulose monophosphate pathway (module M00345, partly present):
Step 1: D-Ribulose 5-phosphate + Formaldehyde <=> D-arabino-Hex-3-ulose 6-phosphate. Reaction R05338. No gene is listed for this step.
Step 2: D-arabino-Hex-3-ulose 6-phosphate <=> D-Fructose 6-phosphate. Reaction R05339. No gene is listed for this step.
Step 3: D-Fructose 6-phosphate => D-Fructose 1,6-bisphosphate. ATP + D-Fructose 6-phosphate <=> ADP + D-Fructose 1,6-bisphosphate (R00756, EC 2.7.1.11). Catalysed by ATP-dependent phosphofructokinase / diphosphate-dependent phosphofructokinase: pfk (OBV_22980).
Step 4: D-Fructose 1,6-bisphosphate <=> D-Glyceraldehyde 3-phosphate. D-Fructose 1,6-bisphosphate <=> Glycerone phosphate + D-Glyceraldehyde 3-phosphate (R01068, EC 4.1.2.13). Catalysed by fructose-bisphosphate aldolase, class II: fba (OBV_22970).

Further reactions:
- 2-Dehydro-3-deoxy-6-phospho-D-gluconate <=> D-Glyceraldehyde 3-phosphate + Pyruvate (R05605, EC 4.1.2.14). Catalysed by 2-dehydro-3-deoxyphosphogluconate aldolase / (4S)-4-hydroxy-2-oxoglutarate aldolase: eda (OBV_11490).
- D-Ribose 5-phosphate <=> 5-Phospho-alpha-D-ribose 1-diphosphate. ATP + D-Ribose 5-phosphate <=> AMP + 5-Phospho-alpha-D-ribose 1-diphosphate (R01049, EC 2.7.6.1). Catalysed by ribose-phosphate pyrophosphokinase: prs (OBV_02960).
- 2-Dehydro-3-deoxy-D-gluconate => 2-Dehydro-3-deoxy-6-phospho-D-gluconate. ATP + 2-Dehydro-3-deoxy-D-gluconate <=> ADP + 2-Dehydro-3-deoxy-6-phospho-D-gluconate (R01541, EC 2.7.1.45). Catalysed by 2-dehydro-3-deoxygluconokinase: kdgK (OBV_11500).
- D-Xylulose 5-phosphate => D-Glyceraldehyde 3-phosphate. D-Xylulose 5-phosphate + Orthophosphate <=> Acetyl phosphate + D-Glyceraldehyde 3-phosphate + H2O (R01621, EC 4.1.2.9). Catalysed by xylulose-5-phosphate/fructose-6-phosphate phosphoketolase: xfp (OBV_12820).
- D-Fructose 6-phosphate <=> D-Fructose 1,6-bisphosphate. Diphosphate + D-Fructose 6-phosphate <=> Orthophosphate + D-Fructose 1,6-bisphosphate (R00764, EC 2.7.1.90). Catalysed by ATP-dependent phosphofructokinase / diphosphate-dependent phosphofructokinase: pfk.
- alpha-D-Glucose 6-phosphate <=> beta-D-Fructose 6-phosphate (R02740, EC 5.3.1.9). Catalysed by glucose-6-phosphate isomerase: pgi.
- D-Ribose <=> D-Ribose 5-phosphate. ATP + D-Ribose <=> ADP + D-Ribose 5-phosphate (R01051, EC 2.7.1.15). Catalysed by ribokinase: OBV_02180, rbsK (OBV_11610).
- alpha-D-Ribose 1-phosphate <=> D-Ribose 5-phosphate (R01057, EC 5.4.2.2). Catalysed by phosphoglucomutase: pgm (OBV_18450).
- 2-Deoxy-D-ribose 5-phosphate <=> D-Glyceraldehyde 3-phosphate. 2-Deoxy-D-ribose 5-phosphate <=> D-Glyceraldehyde 3-phosphate + Acetaldehyde (R01066, EC 4.1.2.4). Catalysed by deoxyribose-phosphate aldolase: deoC (OBV_35910).
- Deoxyribose <=> 2-Deoxy-D-ribose 5-phosphate. 2-Deoxy-D-ribose 5-phosphate + ADP <=> Deoxyribose + ATP (R02750, EC 2.7.1.15). Catalysed by ribokinase: OBV_02180, rbsK.

Modules complete in this genome:
- PRPP biosynthesis, ribose-5P => PRPP (M00005)
